NAD(+) biosynthesis in Chimaeribacter coloradensis

Class: Cofactor biosynthesis. Proteins placed by automatic annotation (unreviewed entries).

Sub-pathway: iminoaspartate from L-aspartate (oxidase route)
Step 1 of 1: L-aspartate oxidase (EC 1.4.3.16). Genes: CYR32_11570 (A0A2N5E2K1)
  L-aspartate + O2 = iminosuccinate + H2O2 [RHEA:25876]

Sub-pathway: nicotinate D-ribonucleotide from nicotinate
Step 1 of 1: nicotinate phosphoribosyltransferase (EC 6.3.4.21). Genes: pncB (CYR32_00715, A0A2N5ECQ1)
  5-phospho-alpha-D-ribose 1-diphosphate + nicotinate + ATP + H2O = nicotinate beta-D-ribonucleotide + ADP + phosphate + diphosphate [RHEA:36163]

Sub-pathway: quinolinate from iminoaspartate
Step 1 of 1: quinolinate synthase (EC 2.5.1.72). Genes: nadA (CYR32_17755, A0A2N5DV50)
  iminosuccinate + dihydroxyacetone phosphate = quinolinate + phosphate + 2 H2O + H(+) [RHEA:25888]

Sub-pathway: nicotinate D-ribonucleotide from quinolinate
Step 1 of 1: nicotinate-nucleotide diphosphorylase (carboxylating) (EC 2.4.2.19). Genes: CYR32_05910 (A0A2N5E9E0)
  nicotinate beta-D-ribonucleotide + CO2 + diphosphate = quinolinate + 5-phospho-alpha-D-ribose 1-diphosphate + 2 H(+) [RHEA:12733]

Sub-pathway: deamido-NAD(+) from nicotinate D-ribonucleotide
Step 1 of 1: nicotinate-nucleotide adenylyltransferase (EC 2.7.7.18). Genes: nadD (CYR32_03980, A0A2N5EB74)
  nicotinate beta-D-ribonucleotide + ATP + H(+) = deamido-NAD(+) + diphosphate [RHEA:22860]

Sub-pathway: NAD(+) from deamido-NAD(+) (ammonia route)
Step 1 of 1: NAD(+) synthase (EC 6.3.1.5). Genes: nadE (CYR32_02480, A0A2N5EAE7)
  deamido-NAD(+) + NH4(+) + ATP = AMP + diphosphate + NAD(+) + H(+) [RHEA:21188]
